Pathway: Flagellar assembly - Sulfitobacter faviae
KEGG pathway sfav02040
Organism: Sulfitobacter faviae (Prokaryotes > Bacteria > Alphaproteobacteria > Sulfitobacter)
Projected from a reference pathway through KEGG orthologs, so not all of it need apply to this organism.
Class: Cellular Processes > Cell motility

## Genes
PL335_12100: flagellar hook-basal body complex protein FliE [K02408]
fliF (PL335_12150): flagellar basal-body MS-ring/collar protein FliF [K02409]
PL335_12170: flagellar motor switch protein FliG [K02410]
PL335_12155: FliH/SctL family protein [K02411]
PL335_12085: FliI/YscN family ATPase [K02412; EC 7.4.2.8]
PL335_12260: flagellar hook-length control protein FliK [K02414]
PL335_12145: flagellar basal body-associated FliL family protein [K02415]
PL335_12140: FliM/FliN family flagellar motor switch protein [K02416]
PL335_12160: FliM/FliN family flagellar motor switch protein [K02417]
fliP (PL335_12165): flagellar type III secretion system pore protein FliP [K02419]
fliQ (PL335_12105): flagellar biosynthesis protein FliQ [K02420]
PL335_12120: flagellar biosynthetic protein FliR [K02421]
flhA (PL335_12115): flagellar biosynthesis protein FlhA [K02400]
flhB (PL335_12125): flagellar biosynthesis protein FlhB [K02401]
flgA (PL335_12240): flagellar basal body P-ring formation chaperone FlgA [K02386]
flgB (PL335_12090): flagellar basal body rod protein FlgB [K02387]
flgC (PL335_12095): flagellar basal body rod protein FlgC [K02388]
PL335_12255: flagellar hook capping FlgD N-terminal domain-containing protein [K02389]
PL335_12220: flagellar hook protein FlgE [K02390]
flgF (PL335_12230): flagellar basal-body rod protein FlgF [K02391]
flgG (PL335_12235): flagellar basal-body rod protein FlgG [K02392]
PL335_12245: flagellar basal body L-ring protein FlgH [K02393]
PL335_12205: flagellar basal body P-ring protein FlgI [K02394]
PL335_12200: rod-binding protein [K02395]
flgK (PL335_12215): flagellar hook-associated protein FlgK [K02396]
PL335_12210: flagellin [K02397]
PL335_12190: flagellin [K02406]
motA (PL335_12285): flagellar motor stator protein MotA [K02556]
PL335_12270: flagellar motor protein MotB [K02557]
rpoD (PL335_10445): RNA polymerase sigma factor RpoD [K03086]
